Organism: Anaeromicropila populeti. Proteins placed by automatic annotation (unreviewed entries).

Other members. Genes: SAMN05661086_01751 (A0A1I6JM71)

Pathway: glycosylphosphatidylinositol-anchor biosynthesis (glycolipid biosynthesis) in Anaeromicropila populeti.
